Glycosphingolipid biosynthesis - ganglio series - Eurypyga helias (sunbittern)
KEGG pathway ehs00604
Organism: Eurypyga helias (sunbittern) (Eukaryotes > Animals > Birds > other Neoaves)
The steps and any description are KEGG's general ones. This genome's genes are matched to them by orthology.
Class: Metabolism > Glycan biosynthesis and metabolism

[Glycosphingolipid biosynthesis, ganglio series, LacCer => GT3 (module M00069, complete in this genome)]
1) Lactosylceramide => GM3. CMP-N-acetylneuraminate + Lactosylceramide <=> CMP + GM3 (R05937, EC 2.4.3.9). Catalysed by lactosylceramide alpha-2,3-sialyltransferase (sialyltransferase 9): ST3GAL5 (104504416).
2) GM3 => GD3. Reaction R05940. No gene is listed for this step.
3) GD3 => GT3. CMP-N-acetylneuraminate + GD3 <=> CMP + GT3 (R05947, EC 2.4.3.8). Catalysed by alpha-N-acetyl-neuraminate alpha-2,8-sialyltransferase (sialyltransferase 8E): ST8SIA5 (104508974).

[Further reactions]
* Asialo-GM1 => GM1b. CMP-N-acetylneuraminate + Asialo-GM1 <=> CMP + GM1b (R05957, EC 2.4.3.2). Catalysed by beta-galactoside alpha-2,3-sialyltransferase (sialyltransferase 4A): ST3GAL1 (104509491).
* GM1b => GD1c. CMP-N-acetylneuraminate + GM1b <=> CMP + GD1c (R05958). Catalysed by alpha-N-acetyl-neuraminate alpha-2,8-sialyltransferase (sialyltransferase 8E): ST8SIA5.
* GM1b => GD1a. CMP-N-acetylneuraminate + GM1b <=> CMP + GD1a (R05959, EC 2.4.3.7). Catalysed by N-acetylgalactosaminide alpha-2,6-sialyltransferase (sialyltransferase 7C): ST6GALNAC3 (104514210); N-acetylgalactosaminide alpha-2,6-sialyltransferase (sialyltransferase 7E): 104513781.
* GM1 => GD1a. CMP-N-acetylneuraminate + GM1 <=> CMP + GD1a (R05942, EC 2.4.3.2). Catalysed by beta-galactoside alpha-2,3-sialyltransferase (sialyltransferase 4A): ST3GAL1.
* GD1a => GT1a. CMP-N-acetylneuraminate + GD1a <=> CMP + GT1a (R05943, EC 2.4.3.-). Catalysed by alpha-N-acetyl-neuraminate alpha-2,8-sialyltransferase (sialyltransferase 8E): ST8SIA5.
* GM1 => GM2. GM1 + H2O <=> GM2 + D-Galactose (R06010, EC 3.2.1.23). Catalysed by beta-galactosidase: GLB1 (104503838).
* GM2 => GM3. GM2 + H2O <=> GM3 + N-Acetyl-D-galactosamine (R06004, EC 3.2.1.52). Catalysed by hexosaminidase: HEXA (104503238), HEXB (104508326).
* GD1b => GT1b. CMP-N-acetylneuraminate + GD1b <=> CMP + GT1b (R05949, EC 2.4.3.2). Catalysed by beta-galactoside alpha-2,3-sialyltransferase (sialyltransferase 4A): ST3GAL1.
* GT1b => GQ1b. CMP-N-acetylneuraminate + GT1b <=> CMP + GQ1b (R05950, EC 2.4.99.-). Catalysed by alpha-N-acetyl-neuraminate alpha-2,8-sialyltransferase (sialyltransferase 8E): ST8SIA5.

[Other genes on the map]
* SLC33A1 (104515936): acetyl-coenzyme [K03372; EC 2.3.1.-]

[Modules complete in this genome]
* Glycosphingolipid biosynthesis, ganglio series, LacCer => GT3 (M00069)
